Organism: Leifsonia aquatica. Proteins placed by automatic annotation (unreviewed entries).

Sub-pathway: NH(3) and pyruvate from L-alanine
Step 1 of 1: alanine dehydrogenase (EC 1.4.1.1). Genes: FHX33_001054 (A0A7W4YIE3)
  L-alanine + NAD(+) + H2O = pyruvate + NH4(+) + NADH + H(+) [RHEA:18405]

Pathway: L-alanine degradation via dehydrogenase pathway (amino-acid degradation) in Leifsonia aquatica.
